Pathway: Vitamin B6 metabolism - Haemophilus pittmaniae
KEGG pathway hpit00750
Organism: Haemophilus pittmaniae (Prokaryotes > Bacteria > other Gammaproteobacteria > Haemophilus)
The steps and any description are KEGG's general ones. This genome's genes are matched to them by orthology.
Class: Metabolism > Metabolism of cofactors and vitamins

[Reactions]
2-Oxo-3-hydroxy-4-phosphobutanoate <=> O-Phospho-4-hydroxy-L-threonine. O-Phospho-4-hydroxy-L-threonine + 2-Oxoglutarate <=> 2-Oxo-3-hydroxy-4-phosphobutanoate + L-Glutamate (R05085, EC 2.6.1.52). Catalysed by phosphoserine aminotransferase: serC (NCTC13334_01964).
Pyridoxine phosphate => Pyridoxal phosphate. Pyridoxine phosphate + Oxygen <=> Hydrogen peroxide + Pyridoxal phosphate (R00278, EC 1.4.3.5). Catalysed by pyridoxamine 5'-phosphate oxidase: pdxH (NCTC13334_00686).
O-Phospho-4-hydroxy-L-threonine => 4-Hydroxy-L-threonine. O-Phospho-4-hydroxy-L-threonine + H2O <=> 4-Hydroxy-L-threonine + Orthophosphate (R05086, EC 4.2.3.1). Catalysed by threonine synthase: thrC (NCTC13334_02004).
Pyridoxal => Pyridoxal phosphate. ATP + Pyridoxal <=> ADP + Pyridoxal phosphate (R00174, EC 2.7.1.35). Catalysed by pyridoxine kinase: pdxY (NCTC13334_01993).
Pyridoxine <=> Pyridoxal. Pyridoxine + Oxygen <=> Pyridoxal + Hydrogen peroxide (R01711, EC 1.4.3.5). Catalysed by pyridoxamine 5'-phosphate oxidase: pdxH.
Pyridoxine => Pyridoxine phosphate. ATP + Pyridoxine <=> ADP + Pyridoxine phosphate (R01909, EC 2.7.1.35). Catalysed by pyridoxine kinase: pdxY.
Pyridoxamine phosphate => Pyridoxal phosphate. Pyridoxamine phosphate + H2O + Oxygen <=> Pyridoxal phosphate + Ammonia + Hydrogen peroxide (R00277, EC 1.4.3.5). Catalysed by pyridoxamine 5'-phosphate oxidase: pdxH.
Pyridoxamine <=> Pyridoxal. Pyridoxamine + H2O + Oxygen <=> Pyridoxal + Ammonia + Hydrogen peroxide (R01710, EC 1.4.3.5). Catalysed by pyridoxamine 5'-phosphate oxidase: pdxH.
Pyridoxamine => Pyridoxamine phosphate. ATP + Pyridoxamine <=> ADP + Pyridoxamine phosphate (R02493, EC 2.7.1.35). Catalysed by pyridoxine kinase: pdxY.
